Lipoprotein biosynthesis (N-acyl transfer) in Parathermosynechococcus lividus PCC 6715

Class: Protein modification. Proteins placed by automatic annotation (unreviewed entries).

Member: apolipoprotein N-acyltransferase (EC 2.3.1.269). Genes: lnt (BRW62_04080, A0A2D2Q0N2)
  N-terminal S-1,2-diacyl-sn-glyceryl-L-cysteinyl-[lipoprotein] + a glycerophospholipid = N-acyl-S-1,2-diacyl-sn-glyceryl-L-cysteinyl-[lipoprotein] + a 2-acyl-sn-glycero-3-phospholipid + H(+) [RHEA:48228]
